DNA damage response > nonhomologous end-joining (NHEJ) repair > Ku70-Ku80 helicase complex > component KU80
Sorghum bicolor, MapMan bin assignment (PLAZA 5.0)

Identifier: 14.4.1.2
Parent bin: DNA damage response > nonhomologous end-joining (NHEJ) repair > Ku70-Ku80 helicase complex

Genes assigned to this bin (1):
- LOC8059256 (ATP-dependent DNA helicase 2 subunit KU80)
